EMBL GEMs cyanobacterium endosymbiont of Epithemia turgida isolate EtSB Lake Yunoko: Terpenoid backbone biosynthesis
Organism: cyanobacterium endosymbiont of Epithemia turgida isolate EtSB Lake Yunoko
3 reactions and 2 genes.
The model file names no subsystems; reactions are grouped by the subsystem or pathway that their identifiers have in BiGG, VMH, KEGG or MetaCyc, so a group may be only a fragment of its pathway.

reaction | equation | compartment | EC | gene rule | PMID
2C-methyl-D-erythritol 2,4 cyclodiphosphate dehydratase | 2-C-methyl-D-erythritol 2,4-cyclodiphosphate + NADPH -> 1-hydroxy-2-methyl-2-(E)-butenyl 4-diphosphate + H2O + NADP+ | cytosol | - | WP_044105937.1 | -
1-hydroxy-2-methyl-2-(E)-butenyl 4-diphosphate reductase (dmpp) | H+ + 1-hydroxy-2-methyl-2-(E)-butenyl 4-diphosphate + NADPH -> Dimethylallyl diphosphate + H2O + NADP+ | cytosol | 1.17.1.2 | WP_044106870.1 | -
1-hydroxy-2-methyl-2-(E)-butenyl 4-diphosphate reductase (ipdp) | H+ + 1-hydroxy-2-methyl-2-(E)-butenyl 4-diphosphate + NADPH -> H2O + Isopentenyl diphosphate + NADP+ | cytosol | 1.17.1.2 | WP_044106870.1 | -

Genes: WP_044106870.1, WP_044105937.1